# Nucleotide excision repair - Methylophaga pinxianii
KEGG pathway mpin03420
Organism: Methylophaga pinxianii (Prokaryotes > Bacteria > other Gammaproteobacteria > Methylophaga)
Genes are placed on KEGG's reference pathway by orthology. The organism may not use every step.
Class: Genetic Information Processing > Replication and repair

Nucleotide excision repair (NER) is a mechanism to recognize and repair bulky DNA damage caused by compounds, environmental carcinogens, and exposure to UV-light. In humans hereditary defects in the NER pathway are linked to at least three diseases: xeroderma pigmentosum (XP), Cockayne syndrome (CS), and trichothiodystrophy (TTD). The repair of damaged DNA involves at least 30 polypeptides within two different sub-pathways of NER known as transcription-coupled repair (TCR-NER) and global genome repair (GGR-NER). TCR refers to the expedited repair of lesions located in the actively transcribed strand of genes by RNA polymerase II (RNAP II). In GGR-NER the first step of damage recognition involves XPC-hHR23B complex together with XPE complex (in prokaryotes, uvrAB complex). The following steps of GGR-NER and TCR-NER are similar.

## Genes
mfd (LGT42_006560): transcription-repair coupling factor [K03723; EC 5.6.2.4]
uvrA (LGT42_000100): excinuclease ABC subunit UvrA [K03701]
uvrB (LGT42_011155): excinuclease ABC subunit UvrB [K03702]
uvrC (LGT42_006570): excinuclease ABC subunit UvrC [K03703]
uvrD (LGT42_005395): DNA helicase II [K03657; EC 5.6.2.4]
polA (LGT42_014380): DNA polymerase I [K02335; EC 2.7.7.7]
ligA (LGT42_009005): NAD-dependent DNA ligase LigA [K01972; EC 6.5.1.2]
